Nutrient uptake > nitrogen assimilation > nitrate uptake system > regulatory factor (NRT3)
Magnolia biondii, MapMan bin assignment (PLAZA 5.0)

Identifier: 25.1.2.6
Parent bin: Nutrient uptake > nitrogen assimilation > nitrate uptake system

Genes assigned to this bin (1):
- MBI10_g32561_MAGBIO
